Organism: Limnohabitans planktonicus II-D5. Proteins placed by automatic annotation (unreviewed entries).

Member: anhydro-N-acetylmuramic acid kinase (EC 2.7.1.170). Genes: anmK (H663_015030, A0A2T7UB75)
  1,6-anhydro-N-acetyl-beta-muramate + ATP + H2O = N-acetyl-D-muramate 6-phosphate + ADP + H(+) [RHEA:24952]

Pathway: 1,6-anhydro-N-acetylmuramate degradation (amino-sugar metabolism) in Limnohabitans planktonicus II-D5.
